One subsystem of EMBL GEMs Herbaspirillum frisingense AA6, a genome-scale metabolic model of Herbaspirillum frisingense AA6: 3 reactions and 1 gene.
The model file names no subsystems; reactions are grouped by the subsystem or pathway that their identifiers have in BiGG, VMH, KEGG or MetaCyc, so a group may be only a fragment of its pathway.

1. FMN reductase  NADPH dependent
   FMN + H+ + NADPH → NADP+ + Flavin mononucleotide reduced  (cytosol)

2. NADH dehydrogenase  Menaquinone 7  no proton
   H+ + NADH + Menaquinone 7 → NAD+ + Menaquinol 7  (cytosol)
   Genes: WP_079214388.1

3. Nitrate reductase
   2 H+ [cytosol] + Nitrate [cytosol] + Menaquinol 7 [cytosol] → H2O [cytosol] + Nitrite [cytosol] + 2 H+ [extracellular space] + Menaquinone 7 [cytosol]

Subsystem: Membrane bioenergetics